Pathway: Mismatch repair - Cardinium endosymbiont cEper1 of Encarsia pergandiella
KEGG pathway che03430
Organism: Cardinium endosymbiont cEper1 of Encarsia pergandiella (Prokaryotes > Bacteria > Bacteroidota > Cardinium)
Projected from a reference pathway through KEGG orthologs, so not all of it need apply to this organism.
Class: Genetic Information Processing > Replication and repair

Genes
- mutS (CAHE_0436): DNA mismatch repair protein mutS [K03555]
- mutL (CAHE_0806): DNA mismatch repair protein mutL [K03572]
- pcrA (CAHE_0024): ATP-dependent DNA helicase pcrA [K03657; EC 5.6.2.4]
- recJ (CAHE_0451): Single-stranded-DNA-specific exonuclease recJ [K07462; EC 3.1.-.-]
- ssb (CAHE_0747): Single-stranded DNA-binding protein [K03111]
- dnaE (CAHE_0729): DNA polymerase III subunit alpha [K02337; EC 2.7.7.7]
- dnaN (CAHE_0778): DNA polymerase III subunit beta [K02338; EC 2.7.7.7]
- dnaX (CAHE_0327): DNA polymerase III subunit gamma/tau [K02343; EC 2.7.7.7]
- CAHE_0311: Putative uncharacterized protein [K02340; EC 2.7.7.7]
- holB (CAHE_0034): DNA polymerase III subunit delta' [K02341; EC 2.7.7.7]
- dnaQ (CAHE_0674): DNA polymerase III subunit epsilon [K02342; EC 2.7.7.7]
- ligA (CAHE_0799): DNA ligase [K01972; EC 6.5.1.2]
